Alternate Carbon Metabolism in Aestuariivita atlantica 22II S11 z3
Subsystem of EMBL GEMs Aestuariivita atlantica 22II S11 z3, a genome-scale metabolic model of Aestuariivita atlantica 22II S11 z3. It holds 101 reactions and 90 genes.
The model file names no subsystems; reactions are grouped by the subsystem or pathway that their identifiers have in BiGG, VMH, KEGG or MetaCyc, so a group may be only a fragment of its pathway.

reaction | equation | compartment | EC | gene rule | PMID
12PPDt: S-Propane-1,2-diol facilitated transport | (S)-Propane-1,2-diol [extracellular space] <=> (S)-Propane-1,2-diol [cytosol] | several | - | - | -
2DGLCNRx: 2-dehydro-D-gluconate reductase (NADH) | H+ + Nicotinamide adenine dinucleotide - reduced + 2-Dehydro-D-gluconate => D-Gluconate + Nicotinamide adenine dinucleotide | cytosol | - | WP_050529376.1 | -
5DGLCNR: 5-dehydro-D-gluconate reductase | 5-Dehydro-D-gluconate + H+ + Nicotinamide adenine dinucleotide phosphate - reduced <=> D-Gluconate + Nicotinamide adenine dinucleotide phosphate | cytosol | 1.1.1.69 | WP_050531215.1 | -
2DGLCNRy: 2-dehydro-D-gluconate reductase (NADPH) | H+ + Nicotinamide adenine dinucleotide phosphate - reduced + 2-Dehydro-D-gluconate => D-Gluconate + Nicotinamide adenine dinucleotide phosphate | cytosol | 1.1.1.215 | WP_050529376.1 | -
2HH24DDH1: 2hh24dd hydratase | H2O + 2-Hydroxyhepta-2-4-dienedioate => 2,4-Dihydroxyhept-2-enedioate | cytosol | - | WP_050529872.1 | -
DHEDAA: 2,4-dihydroxyhept-2-ene-1,7-dioic acid aldolase | 2,4-Dihydroxyhept-2-enedioate => Pyruvate + Succinic semialdehyde | cytosol | 4.1.2.52 | WP_050530482.1 | -
DDPGALA: 2-dehydro-3-deoxy-6-phosphogalactonate aldolase | 2-Dehydro-3-deoxy-D-galactonate 6-phosphate <=> Glyceraldehyde 3-phosphate + Pyruvate | cytosol | 4.1.2.55 | WP_050531999.1 | -
3HCINNMH: 3-hydroxycinnamate hydroxylase | 3-hydroxycinnamic acid + H+ + Nicotinamide adenine dinucleotide - reduced + O2 => 2,3-dihydroxicinnamic acid + H2O + Nicotinamide adenine dinucleotide | cytosol | 1.14.13.127 | WP_050532133.1 | -
DHCINDO: 2,3-dihydroxycinnamate 1,2-dioxygenase | 2,3-dihydroxicinnamic acid + O2 => H+ + 2-hydroxy-6-ketononatrienedioate | cytosol | 1.13.11.16 | - | -
HKNTDH: 2-hydroxy-6-ketononotrienedioate hydrolase | H2O + 2-hydroxy-6-ketononatrienedioate => Fumarate + H+ + 2-Oxopent-4-enoate | cytosol | 3.7.1.14 | WP_050529007.1 | -
OP4ENH: 2-oxopent-4-enoate hydratase | H2O + 2-Oxopent-4-enoate => 4-Hydroxy-2-oxopentanoate | cytosol | 4.2.1.80 | WP_050529872.1 | -
HOPNTAL: 4-hydroxy-2-oxopentanoate aldolase | 4-Hydroxy-2-oxopentanoate => Acetaldehyde + Pyruvate | cytosol | 4.1.3.39 | - | -
ALDD2x: Aldehyde dehydrogenase (acetaldehyde, NAD) | Acetaldehyde + H2O + Nicotinamide adenine dinucleotide => Acetate + 2 H+ + Nicotinamide adenine dinucleotide - reduced | cytosol | 1.2.1.5 | WP_050531197.1 or WP_050531332.1 or WP_050531381.1 or WP_050531430.1 | -
A5PISO: Arabinose-5-phosphate isomerase | D-Ribulose 5-phosphate <=> D-Arabinose 5-phosphate | cytosol | 5.3.1.13 | WP_050530657.1 | -
ALCD19: Alcohol dehydrogenase (glycerol) | D-Glyceraldehyde + H+ + Nicotinamide adenine dinucleotide - reduced <=> Glycerol + Nicotinamide adenine dinucleotide | cytosol | 1.1.1.72 | WP_050530377.1 or WP_050531187.1 | -
GLYK: Glycerol kinase | ATP + Glycerol => ADP + Glycerol 3-phosphate + H+ | cytosol | 2.7.1.30 | WP_050531284.1 | -
G3PD2: Glycerol-3-phosphate dehydrogenase (NADP) | Glycerol 3-phosphate + Nicotinamide adenine dinucleotide phosphate <=> Dihydroxyacetone phosphate + H+ + Nicotinamide adenine dinucleotide phosphate - reduced | cytosol | 1.1.1.94 | WP_082176449.1 | -
ALCD4: Alcohol dehydrogenase (butanol) | Nicotinamide adenine dinucleotide + Butanol <=> Butanal + H+ + Nicotinamide adenine dinucleotide - reduced | cytosol | 1.1.1, 1.1.1.- | WP_050530377.1 | -
ALDD4: Aldehyde dehydrogenase (butanal, NAD) | Butanal + H2O + Nicotinamide adenine dinucleotide => Butyrate (n-C4:0) + 2 H+ + Nicotinamide adenine dinucleotide - reduced | cytosol | - | WP_050531332.1 | -
ALTRH: Altronate hydrolase | D-Altronate => 2-Dehydro-3-deoxy-D-gluconate + H2O | cytosol | 4.2.1.7 | WP_050529366.1 or WP_050532080.1 | -
DDGLK: 2-dehydro-3-deoxygluconokinase | 2-Dehydro-3-deoxy-D-gluconate + ATP => 2-Dehydro-3-deoxy-D-gluconate 6-phosphate + ADP + H+ | cytosol | 2.7.1.45 | WP_050530628.1 | -
ARABDI: L-fucose isomerase | D Arabinose <=> D-Ribulose | cytosol | 5.3.1.3 | WP_050531106.1 | -
ARGDr: Arginine deiminase | L-Arginine + H2O => L-Citrulline + Ammonium | cytosol | 3.5.3.6 | WP_050530622.1 or WP_050532582.1 | -
CDGUNPD: 3,5-cyclic-nucleotide phosphodiesterase | H2O + Cyclic diguanosine monophosphate => H+ + 5-Phosphoguanylyl(3->5)guanosine | cytosol | - | WP_050529307.1 or WP_050531529.1 or WP_050531749.1 or WP_050532363.1 | -
CYTDH: Cytidine hydrolase | Cytidine + H2O => Cytosine + D-Ribose | cytosol | 3.2.2.8 | WP_050532169.1 | -
RBK: Ribokinase | ATP + D-Ribose => ADP + H+ + Alpha-D-Ribose 5-phosphate | cytosol | 2.7.1.15 | WP_050531569.1 | -
PPM: Phosphopentomutase | Alpha-D-Ribose 1-phosphate <=> Alpha-D-Ribose 5-phosphate | cytosol | 5.4.2, 5.4.2.2, 5.4.2.7 | WP_050528892.1 or WP_050529656.1 or WP_050532471.1 | -
FFSD: Beta-fructofuranosidase | H2O + Sucrose 6-phosphate => D-Fructose + D-Glucose 6-phosphate | cytosol | 3.2.1.26 | - | -
HEX7: Hexokinase (D-fructose:ATP) | ATP + D-Fructose => ADP + D-Fructose 6-phosphate + H+ | cytosol | 2.7.1.4 | WP_050530942.1 or WP_050531437.1 | -
MAN6PI: Mannose-6-phosphate isomerase | D-Mannose 6-phosphate <=> D-Fructose 6-phosphate | cytosol | 5.3.1.8 | - | -
XYLI2: Xylose isomerase | D-Glucose <=> D-Fructose | cytosol | 5.3.1.5 | WP_050530963.1 | -
PGMT: Phosphoglucomutase | D-Glucose 1-phosphate <=> D-Glucose 6-phosphate | cytosol | 5.4.2.5 | WP_050529656.1 or WP_050530070.1 or WP_050530431.1 or WP_050531032.1 | -
TRE6PS: Alpha,alpha-trehalose-phosphate synthase (UDP-forming) | D-Glucose 6-phosphate + UDPglucose => H+ + Alpha,alpha'-Trehalose 6-phosphate + UDP | cytosol | 2.4.1.15 | - | -
TRE6PP: Trehalose-phosphatase | H2O + Alpha,alpha'-Trehalose 6-phosphate => Phosphate + Trehalose | cytosol | 3.1.3.12 | WP_050530028.1 | -
MTI: Maltose trehalose isomerase | Trehalose <=> Maltose | cytosol | 5.4.99.16 | - | -
AMALT1: Amylomaltase (maltotriose) | Maltose + Maltotriose => D-Glucose + Maltotetraose | cytosol | 2.4.1.25 | WP_050532456.1 | -
AMALT2: Amylomaltase (maltotetraose) | Maltose + Maltotetraose => D-Glucose + Maltopentaose | cytosol | 2.4.1.25 | WP_050532456.1 | -
AMALT3: Amylomaltase (maltopentaose) | Maltose + Maltopentaose => D-Glucose + Maltohexaose | cytosol | 2.4.1.25 | WP_050532456.1 | -
AMALT4: Amylomaltase (maltohexaose) | Maltose + Maltohexaose => D-Glucose + Maltoheptaose | cytosol | 2.4.1.25 | WP_050532456.1 | -
MLTG5: Maltodextrin glucosidase (maltoheptaose) | H2O + Maltoheptaose => D-Glucose + Maltohexaose | cytosol | 3.2.1.20 | WP_050529329.1 | -
MLTG4: Maltodextrin glucosidase (maltohexaose) | H2O + Maltohexaose => D-Glucose + Maltopentaose | cytosol | 3.2.1.20 | WP_050529329.1 | -
MLTG3: Maltodextrin glucosidase (maltopentaose) | H2O + Maltopentaose => D-Glucose + Maltotetraose | cytosol | 3.2.1.74 | WP_050529329.1 | -
MLTG2: Maltodextrin glucosidase (maltotetraose) | H2O + Maltotetraose => D-Glucose + Maltotriose | cytosol | - | WP_050529329.1 | -
MLTG1: Maltodextrin glucosidase (maltotriose) | H2O + Maltotriose => D-Glucose + Maltose | cytosol | 3.2.1.20 | WP_050529329.1 | -
MLTP1: Maltodextrin phosphorylase (maltopentaose) | Maltopentaose + Phosphate <=> D-Glucose 1-phosphate + Maltotetraose | cytosol | 2.4.1.1 | WP_050532460.1 | -
MLTP2: Maltodextrin phosphorylase (maltohexaose) | Maltohexaose + Phosphate <=> D-Glucose 1-phosphate + Maltopentaose | cytosol | 2.4.1.1 | WP_050532460.1 | -
MLTP3: Maltodextrin phosphorylase (maltoheptaose) | Maltoheptaose + Phosphate <=> D-Glucose 1-phosphate + Maltohexaose | cytosol | 2.4.1.1 | WP_050532460.1 | -
FORCT: Formyl-CoA Transferase | Formyl-CoA + Oxalate <=> Formate + Oxalyl-CoA | cytosol | 2.8.3.16 | WP_050529530.1 | -
G2PP: Glycerol-2-phosphate phosphatase | Glycerol 2-phosphate + H2O => Glycerol + Phosphate | cytosol | 3.1.3.19 | WP_050530299.1 or WP_050530360.1 | -
GALCTD: Galactarate dehydratase | D-Galactarate => 5-Dehydro-4-deoxy-D-glucarate + H2O | cytosol | 4.2.1.42 | WP_050529366.1 | -
GLCRAL: 5-dehydro-4-deoxyglucarate aldolase | 5-Dehydro-4-deoxy-D-glucarate => 2-Hydroxy-3-oxopropanoate + Pyruvate | cytosol | 4.1.2.20 | - | -
HPYRI: Hydroxypyruvate isomerase | Hydroxypyruvate <=> 2-Hydroxy-3-oxopropanoate | cytosol | 5.3.1.22 | WP_050531377.1 | -
TRSARr: Tartronate semialdehyde reductase | 2-Hydroxy-3-oxopropanoate + H+ + Nicotinamide adenine dinucleotide - reduced <=> (R)-Glycerate + Nicotinamide adenine dinucleotide | cytosol | 1.1.1.60 | WP_050529301.1 or WP_050529362.1 or WP_050529372.1 or WP_050532048.1 | -
GALCTND: Galactonate dehydratase | D-Galactonate => 2-Dehydro-3-deoxy-D-galactonate + H2O | cytosol | 4.2.1.6 | WP_050529989.1 or WP_050531999.1 | -
DDGALK: 2-dehydro-3-deoxygalactonokinase | 2-Dehydro-3-deoxy-D-galactonate + ATP => 2-Dehydro-3-deoxy-D-galactonate 6-phosphate + ADP + H+ | cytosol | 2.7.1.58 | WP_050532000.1 | -
GALS3: A-galactosidase (melibiose) | H2O + Melibiose => D-Galactose + D-Glucose | cytosol | 3.2.1.22 | WP_050532002.1 | -
GALKr: Galactokinase | ATP + D-Galactose <=> ADP + Alpha-D-Galactose 1-phosphate + H+ | cytosol | 2.7.1.6 | - | -
GUI1: Glucuronate isomerase (D-glucuronate) | D-Glucuronate <=> D-Fructuronate | cytosol | 5.3.1.12 | WP_050531346.1 | -
MANAO: Mannonate oxidoreductase | D-Mannonate + Nicotinamide adenine dinucleotide <=> D-Fructuronate + H+ + Nicotinamide adenine dinucleotide - reduced | cytosol | 1.1.1.57 | WP_050531345.1 | -
GUI2: Glucuronate isomerase (D-galacturonate) | D-Galacturonate <=> D-Tagaturonate | cytosol | 5.3.1.12 | WP_050531346.1 | -
TAGURr: Tagaturonate reductase | D-Altronate + Nicotinamide adenine dinucleotide <=> H+ + Nicotinamide adenine dinucleotide - reduced + D-Tagaturonate | cytosol | 1.1.1.58 | - | -
HPYRRx: Hydroxypyruvate reductase (NADH) | H+ + Hydroxypyruvate + Nicotinamide adenine dinucleotide - reduced => (R)-Glycerate + Nicotinamide adenine dinucleotide | cytosol | 1.1.1.81 | WP_050528846.1 or WP_050529376.1 or WP_050530407.1 or WP_050531041.1 or WP_050531169.1 | -
HPYRRy: Hydroxypyruvate reductase (NADPH) | H+ + Hydroxypyruvate + Nicotinamide adenine dinucleotide phosphate - reduced => (R)-Glycerate + Nicotinamide adenine dinucleotide phosphate | cytosol | 1.1.1.81 | WP_050529376.1 or WP_050531169.1 | -
INOSR: Ketoinositol reductase | Myo-Inositol + Nicotinamide adenine dinucleotide phosphate <=> H+ + Nicotinamide adenine dinucleotide phosphate - reduced + 2-Inosose | cytosol | - | WP_050531232.1 or WP_050532469.1 | -
LACZ: B-galactosidase | H2O + Lactose => D-Galactose + D-Glucose | cytosol | 3.2.1.23 | WP_050531998.1 | -
LCADi: Lactaldehyde dehydrogenase | H2O + L-Lactaldehyde + Nicotinamide adenine dinucleotide => 2 H+ + L-Lactate + Nicotinamide adenine dinucleotide - reduced | cytosol | 1.2.1.22 | WP_050531187.1 or WP_050531332.1 or WP_050531430.1 or WP_050531854.1 | -
MALDDH: Malate decarboxylating oxidoreductase (decarboxylating) | D-Malate + Nicotinamide adenine dinucleotide => CO2 + Nicotinamide adenine dinucleotide - reduced + Pyruvate | cytosol | 1.1.1.83 | WP_050529590.1 | -
MCITD: 2-methylcitrate dehydratase | 2-Methylcitrate => Cis-2-Methylaconitate + H2O | cytosol | 4.2.1.79 | - | -
MICITDr: 2-methylisocitrate dehydratase | Cis-2-Methylaconitate + H2O <=> Methylisocitrate | cytosol | 4.2.1.99 | WP_050529110.1 | -
MMM: Methylmalonyl-CoA mutase | Succinyl-CoA => (S)-Methylmalonyl-CoA | cytosol | - | WP_050531908.1 | -
MMCD: Methylmalonyl-CoA decarboxylase | H+ + (S)-Methylmalonyl-CoA => CO2 + Propanoyl-CoA | cytosol | 4.1.1.9 | - | -
POR3b: Pyruvate synthase | 2-Oxobutanoate + Coenzyme A + Ferredoxin (oxidized form 4:2) <=> CO2 + H+ + Propanoyl-CoA + Ferredoxin (reduced form 4:2) | cytosol | - | - | -
PTA2: Phosphate acetyltransferase | Phosphate + Propanoyl-CoA => Coenzyme A + Propanoyl phosphate | cytosol | 2.3.1.8 | WP_050531067.1 | -
PPAKr: Propionate kinase | ADP + Propanoyl phosphate <=> ATP + Propionate (n-C3:0) | cytosol | 2.7.2.15 | WP_050530028.1 or WP_050532716.1 | -
ACCOAL: Acetate-CoA ligase (ADP-forming) | ATP + Coenzyme A + Propionate (n-C3:0) => ADP + Phosphate + Propanoyl-CoA | cytosol | 6.2.1.13 | WP_050529993.1 | -
MME: Methylmalonyl-CoA epimerase | (R)-Methylmalonyl-CoA <=> (S)-Methylmalonyl-CoA | cytosol | 5.1.99.1 | WP_050530806.1 | -
MMM2: Methylmalonyl-CoA mutase | Succinyl-CoA => (R)-Methylmalonyl-CoA | cytosol | 5.4.99.2 | WP_050530965.1 or WP_050531908.1 | -
MNNH: D-mannonate hydrolyase | D-Mannonate => 2-Dehydro-3-deoxy-D-gluconate + H2O | cytosol | 4.2.1.8 | WP_050531343.1 | -
PACCOAL: Phenylacetate-CoA ligase | ATP + Coenzyme A + Phenylacetic acid => AMP + Phenylacetyl-CoA + Diphosphate | cytosol | 6.2.1.30 | WP_050529486.1 or WP_050531217.1 | -
PACCOAE: Ring 1,2-phenylacetyl-CoA epoxidase (NADPH) | H+ + Nicotinamide adenine dinucleotide phosphate - reduced + O2 + Phenylacetyl-CoA => H2O + Nicotinamide adenine dinucleotide phosphate + Ring 1,2-epoxyphenylacetyl-CoA | cytosol | - | - | -
REPHACCOAI: Ring 1,2-epoxyphenylacetyl-CoA isomerase (oxepin-CoA forming) | Ring 1,2-epoxyphenylacetyl-CoA <=> 2-oxepin-2(3H)-ylideneacetyl-CoA | cytosol | - | WP_050531474.1 | -
OXCOAHDH: Oxepin-CoA hydrolase/ 3-oxo-5,6-dehydrosuberyl-CoA semialdehyde dehydrogenase (NADP+) | 2-oxepin-2(3H)-ylideneacetyl-CoA + 2 H2O + Nicotinamide adenine dinucleotide phosphate => 3-oxo-5,6-dehydrosuberyl-CoA + 2 H+ + Nicotinamide adenine dinucleotide phosphate - reduced | cytosol | - | WP_050531218.1 | -
OXDHCOAT: 3-oxo-5,6-dehydrosuberyl-CoA thiolase | 3-oxo-5,6-dehydrosuberyl-CoA + Coenzyme A => 2,3-dehydroadipyl-CoA + Acetyl-CoA | cytosol | 2.3.1.223 | WP_050531474.1 and WP_050532295.1 | -
DHACOAH: 2,3-dehydroadipyl-CoA hydratase | 2,3-dehydroadipyl-CoA + H2O <=> (3S)-3-Hydroxyadipyl-CoA | cytosol | 4.2.1.17 | - | -
HADPCOADH3: 3-hydroxyadipyl-CoA dehydrogenase (NAD+) | (3S)-3-Hydroxyadipyl-CoA + Nicotinamide adenine dinucleotide <=> H+ + Nicotinamide adenine dinucleotide - reduced + 3-Oxoadipyl-CoA | cytosol | 1.1.1.35 | - | -
PGLYCP: Phosphoglycolate phosphatase | 2-Phosphoglycolate + H2O => Glycolate + Phosphate | cytosol | 3.1.3.18 | WP_050530431.1 or WP_050532140.1 or WP_050532349.1 | -
GLYCTO2: Glycolate oxidase | Glycolate + Ubiquinone-8 => Glyoxylate + Ubiquinol-8 | cytosol | - | (WP_050531061.1 and WP_050531130.1) or (WP_050531059.1 and WP_050531061.1 and WP_050531130.1) | -
GLYCTO3: Glycolate oxidase | Glycolate + Menaquinone 8 => Glyoxylate + Menaquinol 8 | cytosol | - | (WP_050531061.1 and WP_050531130.1) or (WP_050531059.1 and WP_050531061.1 and WP_050531130.1) | -
GLYCTO4: Glycolate oxidase | 2-Demethylmenaquinone 8 + Glycolate => 2-Demethylmenaquinol 8 + Glyoxylate | cytosol | - | (WP_050531061.1 and WP_050531130.1) or (WP_050531059.1 and WP_050531061.1 and WP_050531130.1) | -
PMANM: Phosphomannomutase | D-Mannose 1-phosphate <=> D-Mannose 6-phosphate | cytosol | 5.4.2.8 | WP_050529656.1 | -
PPM2: Phosphopentomutase 2 (deoxyribose) | 2-Deoxy-D-ribose 1-phosphate <=> 2-Deoxy-D-ribose 5-phosphate | cytosol | 5.4.2.7 | WP_050528892.1 | -
DRPA: Deoxyribose-phosphate aldolase | 2-Deoxy-D-ribose 5-phosphate => Acetaldehyde + Glyceraldehyde 3-phosphate | cytosol | 4.1.2.4 | WP_050531331.1 | -
SUCR: Sucrose hydrolyzing enzyme | H2O + Sucrose => D-Fructose + D-Glucose | cytosol | 3.2.1.48 | WP_050529329.1 | -
UDPG4E: UDPglucose 4-epimerase | UDPglucose <=> UDPgalactose | cytosol | 5.1.3.2 | WP_050530659.1 or WP_050531311.1 or WP_050532406.1 or WP_082176075.1 | -
URIH: Uridine hydrolase | H2O + Uridine => D-Ribose + Uracil | cytosol | 3.2.2.3 | WP_050532169.1 | -
XYLI1: Xylose isomerase | D-Xylose <=> D-Xylulose | cytosol | 5.3.1.5 | WP_050530963.1 | -
XYLK: Xylulokinase | ATP + D-Xylulose => ADP + H+ + D-Xylulose 5-phosphate | cytosol | 2.7.1.17 | WP_050530964.1 | -
GGGABADr: Gamma-glutamyl-gamma aminobutyric acid dehydrogenase | Gamma-glutamyl-gamma-butyraldehyde + H2O + Nicotinamide adenine dinucleotide phosphate <=> Gamma-glutamyl-gamma aminobutyric acid + 2 H+ + Nicotinamide adenine dinucleotide phosphate - reduced | cytosol | 1.2.1.- | WP_050531430.1 | -
GGGABAH: Gamma-glutamyl-gamma-aminobutyric acid hydrolase | Gamma-glutamyl-gamma aminobutyric acid + H2O => 4-Aminobutanoate + L-Glutamate | cytosol | 3.5.1.94 | WP_050530116.1 | -
GGPTRCS: Gamma glutamyl putrescine synthase | ATP + L-Glutamate + Putrescine => ADP + Gamma-glutamyl-putrescine + H+ + Phosphate | cytosol | 6.3.1.11 | WP_050529056.1 | -
GGPTRCO: Gamma glutamyl putrescine oxidase | Gamma-glutamyl-putrescine + H2O + O2 => Gamma-glutamyl-gamma-butyraldehyde + Hydrogen peroxide + Ammonium | cytosol | - | WP_050529055.1 | -

Genes: WP_050529376.1, WP_050529872.1, WP_050532133.1, WP_050531215.1, WP_050530657.1, WP_050529993.1, WP_050530377.1, WP_050531187.1, WP_050531197.1, WP_050531332.1, WP_050531381.1, WP_050531430.1, WP_050529366.1, WP_050532080.1, WP_050532456.1, WP_050531106.1, WP_050530622.1, WP_050532582.1, WP_050529307.1, WP_050531529.1, WP_050531749.1, WP_050532363.1, WP_050532169.1, WP_050532000.1, WP_050530628.1, WP_050531999.1, WP_050530482.1, WP_050531331.1, WP_050529530.1, WP_050530299.1, WP_050530360.1, WP_082176449.1, WP_050529989.1, WP_050532002.1, WP_050530116.1, WP_050529055.1, WP_050529056.1, WP_050531061.1, WP_050531130.1, WP_050531059.1, WP_050531284.1, WP_050531346.1, WP_050530942.1, WP_050531437.1, WP_050529007.1, WP_050531377.1, WP_050528846.1, WP_050530407.1, WP_050531041.1, WP_050531169.1, WP_050531232.1, WP_050532469.1, WP_050531998.1, WP_050531854.1, WP_050529590.1, WP_050531345.1, WP_050529110.1, WP_050529329.1, WP_050532460.1, WP_050530806.1, WP_050531908.1, WP_050530965.1, WP_050531343.1, WP_050531218.1, WP_050531474.1, WP_050532295.1, WP_050529486.1, WP_050531217.1, WP_050530431.1, WP_050532140.1, WP_050532349.1, WP_050529656.1, WP_050530070.1, WP_050531032.1, WP_050530028.1, WP_050532716.1, WP_050528892.1, WP_050532471.1, WP_050531067.1, WP_050531569.1, WP_050529301.1, WP_050529362.1, WP_050529372.1, WP_050532048.1, WP_050530659.1, WP_050531311.1, WP_050532406.1, WP_082176075.1, WP_050530963.1, WP_050530964.1